L-proline biosynthesis in Ligilactobacillus salitolerans

Class: Amino-acid biosynthesis. Proteins placed by automatic annotation (unreviewed entries).

Sub-pathway: L-glutamate 5-semialdehyde from L-glutamate
Step 1 of 2: glutamate 5-kinase (EC 2.7.2.11). Genes: proB (LFYK43_19560, A0A401IVH3)
  L-glutamate + ATP = L-glutamyl 5-phosphate + ADP [RHEA:14877]
Step 2 of 2: glutamate-5-semialdehyde dehydrogenase (EC 1.2.1.41). Genes: proA (LFYK43_19570, A0A401IVG7)
  L-glutamate 5-semialdehyde + phosphate + NADP(+) = L-glutamyl 5-phosphate + NADPH + H(+) [RHEA:19541]

Sub-pathway: L-proline from L-glutamate 5-semialdehyde
Step 1 of 1: pyrroline-5-carboxylate reductase (EC 1.5.1.2). Genes: proC (LFYK43_19590, A0A401IVC0)
  L-proline + NAD(+) = (S)-1-pyrroline-5-carboxylate + NADH + 2 H(+) [RHEA:14105]
  L-proline + NADP(+) = (S)-1-pyrroline-5-carboxylate + NADPH + 2 H(+) [RHEA:14109]
